# RNA processing > pre-mRNA splicing > U2-type-intron-specific major spliceosome > U5 small nuclear ribonucleoprotein particle (snRNP) > protein factor (PRPF8/SUS2)

Organism: Schrenkiella parvula
Source: MapMan bin assignment (PLAZA 5.0)

Genes assigned to this bin (1):
- Sp5g35830

Identifier: 16.2.1.4.4
Parent bin: RNA processing > pre-mRNA splicing > U2-type-intron-specific major spliceosome > U5 small nuclear ribonucleoprotein particle (snRNP)
